# O-Antigen repeat unit biosynthesis - Pirellulimonas nuda
KEGG pathway pnd00542
Organism: Pirellulimonas nuda (Prokaryotes > Bacteria > Planctomycetota > Pirellulimonas)
Genes are placed on KEGG's reference pathway by orthology. The organism may not use every step.
Class: Metabolism > Glycan biosynthesis and metabolism

O-antigen is a repetitive glycan polymer synthesized as the most variable part in the lipopolysaccharide (LPS) biosynthesis (map00541). Structural diversity of O-antigen repeat units results from genetic diversity as summarized here for completely sequenced Escherichia coli genomes, many of which are for pathogenic strains.

Genes:
Pla175_49320: WecA-like glycosyltransferase [K02851; EC 2.7.8.33, 2.7.8.35]
